Tetrahydrofolate interconversion in Mycolicibacterium celeriflavum

Class: One-carbon metabolism. Proteins placed by automatic annotation (unreviewed entries).

Member: glycine hydroxymethyltransferase (EC 2.1.2.1). Genes: glyA (MCEL_43930, A0A1X0BVY2)
  (6R)-5,10-methylene-5,6,7,8-tetrahydrofolate + glycine + H2O = (6S)-5,6,7,8-tetrahydrofolate + L-serine [RHEA:15481]
Member: methenyltetrahydrofolate cyclohydrolase (EC 3.5.4.9); methylenetetrahydrofolate dehydrogenase (NADP(+)) (EC 1.5.1.5). Genes: folD (MCEL_21520, A0A7I7RH48)
  (6R)-5,10-methenyltetrahydrofolate + H2O = (6R)-10-formyltetrahydrofolate + H(+) [RHEA:23700]
  (6R)-5,10-methylene-5,6,7,8-tetrahydrofolate + NADP(+) = (6R)-5,10-methenyltetrahydrofolate + NADPH [RHEA:22812]
